Glycerophospholipid metabolism in Marinicauda pacifica

Class: Membrane lipid metabolism. Proteins placed by automatic annotation (unreviewed entries).

Member: glycerol-3-phosphate dehydrogenase [NAD(P)(+)] (EC 1.1.1.94); glycerol-3-phosphate dehydrogenase (NAD(+)) (EC 1.1.1.8). Genes: gpsA (E5162_09445, A0A4S2HC68)
  sn-glycerol 3-phosphate + NAD(+) = dihydroxyacetone phosphate + NADH + H(+) [RHEA:11092]
  sn-glycerol 3-phosphate + NADP(+) = dihydroxyacetone phosphate + NADPH + H(+) [RHEA:11096]
